GMP biosynthesis in Streptomyces rubellomurinus

Class: Purine metabolism. Proteins placed by automatic annotation (unreviewed entries).

Sub-pathway: GMP from XMP (L-Gln route)
Step 1 of 1: GMP synthase (glutamine-hydrolyzing) (EC 6.3.5.2). Genes: guaA (VM95_06025, A0A0F2TJU6)
  XMP + L-glutamine + ATP + H2O = GMP + L-glutamate + AMP + diphosphate + 2 H(+) [RHEA:11680]
